# Glycolysis / Gluconeogenesis - Nitratiruptor sp. SB155-2
KEGG pathway nis00010
Organism: Nitratiruptor sp. SB155-2 (Prokaryotes > Bacteria > Campylobacterota > Nitratiruptor)
The steps and any description are KEGG's general ones. This genome's genes are matched to them by orthology.
Class: Metabolism > Carbohydrate metabolism

Glycolysis is the process of converting glucose into pyruvate and generating small amounts of ATP (energy) and NADH (reducing power). It is a central pathway that produces important precursor metabolites: six-carbon compounds of glucose-6P and fructose-6P and three-carbon compounds of glycerone-P, glyceraldehyde-3P, glycerate-3P, phosphoenolpyruvate, and pyruvate. Acetyl-CoA, another important precursor metabolite, is produced by oxidative decarboxylation of pyruvate. When the enzyme genes of this pathway are examined in completely sequenced genomes, the reaction steps of three-carbon compounds from glycerone-P to pyruvate form a conserved core module, which is found in almost all organisms and which sometimes contains operon structures in bacterial genomes. Gluconeogenesis is a synthesis pathway of glucose from noncarbohydrate precursors. It is essentially a reversal of glycolysis with minor variations of alternative paths.

Gluconeogenesis, oxaloacetate => fructose-6P (module M00003, complete in this genome)
(1) Oxaloacetate => Phosphoenolpyruvate. ATP + Oxaloacetate <=> ADP + Phosphoenolpyruvate + CO2 (R00341, EC 4.1.1.49). Catalysed by phosphoenolpyruvate carboxykinase (ATP): pckA (NIS_0043).
(2) Phosphoenolpyruvate <=> 2-Phospho-D-glycerate. 2-Phospho-D-glycerate <=> Phosphoenolpyruvate + H2O (R00658, EC 4.2.1.11). Catalysed by enolase 1/2/3: eno (NIS_1657).
(3) 2-Phospho-D-glycerate <=> 3-Phospho-D-glycerate (R01518, EC 5.4.2.11). Catalysed by 2,3-bisphosphoglycerate-dependent phosphoglycerate mutase: gpmA (NIS_0920).
(4) 3-Phospho-D-glycerate <=> 3-Phospho-D-glyceroyl phosphate. ATP + 3-Phospho-D-glycerate <=> ADP + 3-Phospho-D-glyceroyl phosphate (R01512, EC 2.7.2.3). Catalysed by phosphoglycerate kinase: pgk (NIS_1491).
(5) 3-Phospho-D-glyceroyl phosphate <=> D-Glyceraldehyde 3-phosphate. D-Glyceraldehyde 3-phosphate + Orthophosphate + NAD+ <=> 3-Phospho-D-glyceroyl phosphate + NADH + H+ (R01061, EC 1.2.1.12). Catalysed by glyceraldehyde 3-phosphate dehydrogenase (phosphorylating): NIS_0921, NIS_1492.
(6) D-Glyceraldehyde 3-phosphate <=> Glycerone phosphate (R01015, EC 5.3.1.1). Catalysed by triosephosphate isomerase (TIM): tpiA (NIS_1490).
(7) Glycerone phosphate + D-Glyceraldehyde 3-phosphate <=> D-Fructose 1,6-bisphosphate. D-Fructose 1,6-bisphosphate <=> Glycerone phosphate + D-Glyceraldehyde 3-phosphate (R01068, EC 4.1.2.13). Catalysed by fructose-bisphosphate aldolase, class II: fbaA (NIS_0562); fructose-bisphosphate aldolase / 6-deoxy-5-ketofructose 1-phosphate synthase: NIS_0927.
(8) D-Fructose 1,6-bisphosphate => D-Fructose 6-phosphate. D-Fructose 1,6-bisphosphate + H2O <=> D-Fructose 6-phosphate + Orthophosphate (R00762, EC 3.1.3.11). Catalysed by fructose-1,6-bisphosphatase I: fbp (NIS_0796).

Pyruvate oxidation, pyruvate => acetyl-CoA (module M00307, complete in this genome)
(1) Pyruvate + Thiamin diphosphate => 2-(alpha-Hydroxyethyl)thiamine diphosphate. Pyruvate + Thiamin diphosphate <=> 2-(alpha-Hydroxyethyl)thiamine diphosphate + CO2 (R00014, EC 1.2.4.1). Catalysed by pyruvate dehydrogenase E1 component subunit alpha: NIS_0934; pyruvate dehydrogenase E1 component subunit beta: NIS_0933.
(2) 2-(alpha-Hydroxyethyl)thiamine diphosphate + Enzyme N6-(lipoyl)lysine <=> [Dihydrolipoyllysine-residue acetyltransferase] S-acetyldihydrolipoyllysine + Thiamin diphosphate (R03270, EC 1.2.4.1). Catalysed by pyruvate dehydrogenase E1 component subunit alpha: NIS_0934; pyruvate dehydrogenase E1 component subunit beta: NIS_0933.
(3) [Dihydrolipoyllysine-residue acetyltransferase] S-acetyldihydrolipoyllysine <=> Acetyl-CoA + Enzyme N6-(dihydrolipoyl)lysine. Acetyl-CoA + Enzyme N6-(dihydrolipoyl)lysine <=> CoA + [Dihydrolipoyllysine-residue acetyltransferase] S-acetyldihydrolipoyllysine (R02569, EC 2.3.1.12). Catalysed by pyruvate dehydrogenase E2 component (dihydrolipoyllysine-residue acetyltransferase): NIS_0932.
* Alternative to steps 1-3: Pyruvate => Acetyl-CoA. Pyruvate + CoA + NAD+ <=> Acetyl-CoA + CO2 + NADH + H+ (R00209, EC 1.2.1.104). Catalysed by pyruvate dehydrogenase E1 component subunit alpha: NIS_0934; pyruvate dehydrogenase E1 component subunit beta: NIS_0933; dihydrolipoyl dehydrogenase: NIS_0931; pyruvate dehydrogenase E2 component (dihydrolipoyllysine-residue acetyltransferase): NIS_0932. Alternatively: 2 Reduced ferredoxin + Acetyl-CoA + CO2 + 2 H+ <=> 2 Oxidized ferredoxin + Pyruvate + CoA (R01196, EC 1.2.7.1, 1.2.7.11). Catalysed by pyruvate ferredoxin oxidoreductase alpha subunit: NIS_1603; pyruvate ferredoxin oxidoreductase beta subunit: NIS_1602; pyruvate ferredoxin oxidoreductase delta subunit: NIS_1604; pyruvate ferredoxin oxidoreductase gamma subunit: NIS_1605; 2-oxoglutarate/2-oxoacid ferredoxin oxidoreductase subunit alpha: NIS_0842; 2-oxoglutarate/2-oxoacid ferredoxin oxidoreductase subunit beta: NIS_0843. Alternatively: Pyruvate + CoA + Oxidized flavodoxin <=> Acetyl-CoA + CO2 + Reduced flavodoxin (R10866, EC 1.2.8.1). Catalysed by pyruvate synthase (flavodoxin) subunit B: NIS_1602; pyruvate synthase (flavodoxin) subunit C: NIS_1605; pyruvate synthase (flavodoxin) subunit D: NIS_1604.
(4) Enzyme N6-(dihydrolipoyl)lysine <=> Enzyme N6-(lipoyl)lysine. Enzyme N6-(dihydrolipoyl)lysine + NAD+ <=> Enzyme N6-(lipoyl)lysine + NADH + H+ (R07618, EC 1.8.1.4). Catalysed by dihydrolipoyl dehydrogenase: NIS_0931.

Glycolysis (Embden-Meyerhof pathway), glucose => pyruvate (module M00001, partly present)
(1) alpha-D-Glucose => alpha-D-Glucose 6-phosphate. Reaction R01786 or R02189 or R09085. No gene is listed for this step.
(2) alpha-D-Glucose 6-phosphate <=> D-Fructose 6-phosphate (R13199, EC 5.3.1.9). Catalysed by glucose-6-phosphate isomerase: NIS_0945.
(3) D-Fructose 6-phosphate => D-Fructose 1,6-bisphosphate. ATP + D-Fructose 6-phosphate <=> ADP + D-Fructose 1,6-bisphosphate (R00756, EC 2.7.1.11). Catalysed by 6-phosphofructokinase 1: pfkA (NIS_0897).
(4) D-Fructose 1,6-bisphosphate <=> Glycerone phosphate + D-Glyceraldehyde 3-phosphate. Reaction R01068 (fbaA, NIS_0927), as in step 7 of module M00003.
(5) Glycerone phosphate <=> D-Glyceraldehyde 3-phosphate. Reaction R01015 (tpiA), as in step 6 of module M00003.
(6) D-Glyceraldehyde 3-phosphate <=> 3-Phospho-D-glyceroyl phosphate. Reaction R01061 (NIS_0921, NIS_1492), as in step 5 of module M00003.
(7) 3-Phospho-D-glyceroyl phosphate <=> 3-Phospho-D-glycerate. Reaction R01512 (pgk), as in step 4 of module M00003.
(8) 3-Phospho-D-glycerate <=> 2-Phospho-D-glycerate. Reaction R01518 (gpmA), as in step 3 of module M00003.
(9) 2-Phospho-D-glycerate <=> Phosphoenolpyruvate. Reaction R00658 (eno), as in step 2 of module M00003.
(10) Phosphoenolpyruvate => Pyruvate. ATP + Pyruvate <=> ADP + Phosphoenolpyruvate (R00200, EC 2.7.1.40). Catalysed by pyruvate kinase: NIS_1773.

Further reactions
* alpha-D-Glucose 6-phosphate <=> beta-D-Glucose 6-phosphate (R02739, EC 5.3.1.9). Catalysed by glucose-6-phosphate isomerase: NIS_0945.
* alpha-D-Glucose 6-phosphate <=> beta-D-Fructose 6-phosphate (R02740, EC 5.3.1.9). Catalysed by glucose-6-phosphate isomerase: NIS_0945.
* Pyruvate <=> Phosphoenolpyruvate. ATP + Pyruvate + H2O <=> AMP + Phosphoenolpyruvate + Orthophosphate (R00199, EC 2.7.9.2). Catalysed by pyruvate, water dikinase: ppsA (NIS_0923).
* Acetyl-CoA => Acetate. ATP + Acetate + CoA <=> ADP + Acetyl-CoA + Orthophosphate (R00229, EC 6.2.1.13). Catalysed by acetate---CoA ligase (ADP-forming): NIS_0924.
* Acetate => Acetyl-CoA. ATP + Acetate + CoA <=> AMP + Diphosphate + Acetyl-CoA (R00235, EC 6.2.1.1). Catalysed by acetyl-CoA synthetase: acs (NIS_0521).
* D-Glucose 1-phosphate <=> alpha-D-Glucose 6-phosphate (R00959, EC 5.4.2.2). Catalysed by phosphoglucomutase: pgm (NIS_0946); phosphomannomutase / phosphoglucomutase: NIS_1428.

Compounds on the reference map, across all species
Pyruvate; Acetyl-CoA; D-Glucose; Acetate; Oxaloacetate; Thiamin diphosphate; Phosphoenolpyruvate; Acetaldehyde; D-Fructose 6-phosphate; D-Glucose 1-phosphate; Glycerone phosphate; D-Glyceraldehyde 3-phosphate; (S)-Lactate; 3-Phospho-D-glycerate; beta-D-Glucose; 3-Phospho-D-glyceroyl phosphate; alpha-D-Glucose; D-Fructose 1,6-bisphosphate; Ethanol; 2-Phospho-D-glycerate; alpha-D-Glucose 6-phosphate; 2,3-Bisphospho-D-glycerate; beta-D-Glucose 6-phosphate; Salicin; 2-(alpha-Hydroxyethyl)thiamine diphosphate; Arbutin; Arbutin 6-phosphate; Salicin 6-phosphate; Enzyme N6-(lipoyl)lysine; Enzyme N6-(dihydrolipoyl)lysine; [Dihydrolipoyllysine-residue acetyltransferase] S-acetyldihydrolipoyllysine

Modules complete in this genome
* Glycolysis, core module involving three-carbon compounds (M00002)
* Gluconeogenesis, oxaloacetate => fructose-6P (M00003)
* Pyruvate oxidation, pyruvate => acetyl-CoA (M00307)

Related pathways
* Citrate cycle (TCA cycle); Pentose phosphate pathway; Starch and sucrose metabolism; Pyruvate metabolism; Propanoate metabolism; Carbon fixation by Calvin cycle
